Nitrogen metabolism in Skermanella stibiiresistens SB22
Subsystem of EMBL GEMs Skermanella stibiiresistens SB22, a genome-scale metabolic model of Skermanella stibiiresistens SB22. It holds 14 reactions and 19 genes.
The model file names no subsystems; reactions are grouped by the subsystem or pathway that their identifiers have in BiGG, VMH, KEGG or MetaCyc, so a group may be only a fragment of its pathway.

1. Allantoinase, EC 3.5.2.5
   Allantoin + H2O => Allantoate + H+  (cytosol)
   Genes: WP_037456139.1 or WP_037458086.1 or WP_051511379.1

2. Cyanate aminohydrolase, EC 4.2.1.104
   Cyanate + 3 H+ + Bicarbonate => 2 CO2 + Ammonium  (cytosol)
   Genes: WP_037460590.1

3. L-glutamate ferredoxin oxidoreductase, EC 1.4.7.1
   2-Oxoglutarate + L-Glutamine + 2 H+ + 2 Reduced ferredoxin => 2 L-Glutamate + 2 Oxidized ferredoxin  (cytosol)
   Genes: WP_037457834.1

4. GLYCL 2, EC 2.1.2.10
   CO2 + 5,10-Methylenetetrahydrofolate + Nicotinamide adenine dinucleotide - reduced + Ammonium => Glycine + Nicotinamide adenine dinucleotide + 5,6,7,8-Tetrahydrofolate  (cytosol)
   Genes: WP_051513301.1

5. Carboxylic acid dissociation
   CO2 + H2O <=> Carbonic acid  (cytosol)
   Genes: WP_084164267.1

6. Nitrous oxide reductase (nadh), EC 1.7.99.6
   H+ + Nitrous oxide + Nicotinamide adenine dinucleotide - reduced => H2O + Nicotinamide adenine dinucleotide + Nitrogen  (cytosol)
   Genes: WP_037446145.1

7. Nitrogenase
   16 ATP + 16 H2O + 4 Ferredoxin (reduced form 4:2) + Nitrogen => 16 ADP + 6 H+ + H2 + 2 Ammonium + 16 Phosphate + 4 Ferredoxin (oxidized form 4:2)  (cytosol)
   Genes: WP_037454621.1 and WP_037454648.1 and WP_037454651.1 and WP_037454654.1 and WP_037454663.1 and WP_037454861.1 and WP_037454865.1

8. Nitrate reductase (Menaquinol-8) (periplasm), EC 1.7.99.4
   Menaquinol 8 [cytosol] + Nitrate [periplasm] => Menaquinone 8 [cytosol] + H2O [periplasm] + Nitrite [periplasm]

9. Nitrite Reductase (Menaquinole-8, periplasm)
   3 Menaquinol 8 [cytosol] + 2 H+ [periplasm] + Nitrite [periplasm] => 3 Menaquinone 8 [cytosol] + 2 H2O [periplasm] + Ammonium [periplasm]

10. Nitric oxide dioxygenase, EC 1.14.12.17
   Nicotinamide adenine dinucleotide - reduced + 2 Nitric oxide + 2 O2 => H+ + Nicotinamide adenine dinucleotide + 2 Nitrate  (cytosol)
   Genes: WP_037446920.1 or WP_037453192.1

11. Ferredoxin-nitrate reductase, EC 1.7.7.2
   2 H+ + Nitrate + 2 Reduced ferredoxin => H2O + Nitrite + 2 Oxidized ferredoxin  (cytosol)
   Genes: WP_037454525.1

12. Nitrate reductase (Cytochrome c) periplasmic
   4 H+ [cytosol] + Nitrate [cytosol] + 2 Ferrocytochrome C [cytosol] => H2O [cytosol] + Nitrite [cytosol] + 2 H+ [periplasm] + 2 Ferricytochrome c [cytosol]

13. Nitric oxide dioxygenase, EC 1.14.12.17
   Nicotinamide adenine dinucleotide phosphate - reduced + 2 Nitric oxide + 2 O2 => H+ + Nicotinamide adenine dinucleotide phosphate + 2 Nitrate  (cytosol)
   Genes: WP_037446920.1 or WP_037453192.1

14. Ureidoglycolate hydrolase, EC 3.5.3.19
   2 H+ + H2O + (-)-Ureidoglycolate => CO2 + Glyoxylate + 2 Ammonium  (cytosol)
   Genes: WP_037447198.1

Genes: WP_037456139.1, WP_037458086.1, WP_051511379.1, WP_037460590.1, WP_037457834.1, WP_051513301.1, WP_084164267.1, WP_037446145.1, WP_037454525.1, WP_037454621.1, WP_037454648.1, WP_037454651.1, WP_037454654.1, WP_037454663.1, WP_037454861.1, WP_037454865.1, WP_037446920.1, WP_037453192.1, WP_037447198.1